5-phospho-alpha-D-ribose 1-diphosphate biosynthesis in Halomicrobium mukohataei DSM 12286

Class: Metabolic intermediate biosynthesis. Proteins placed by automatic annotation (unreviewed entries).

Sub-pathway: 5-phospho-alpha-D-ribose 1-diphosphate from D-ribose 5-phosphate (route I)
Step 1 of 1: ribose-phosphate diphosphokinase (EC 2.7.6.1). Genes: prs (Hmuk_0911, C7P0Q8)
  D-ribose 5-phosphate + ATP = 5-phospho-alpha-D-ribose 1-diphosphate + AMP + H(+) [RHEA:15609]
